Organism: Panicum hallii var. hallii ("HAL2")

Inferred computationally, by protein orthology, from the curated rice pathway; names of forms and residue numbers follow that pathway's proteins.

Steps (the source gives no order; links and order are inferred where one step's product is used by another):

1. Synthesis of SAM
L-Met + H2O + ATP -> PPi + AdoMet + Pi
Location: cytosol
Catalyst: SAM Synthase, methionine adenosyltransferase activity (EC 2.5.1.6)
Where:
  L-Met = L-methionine zwitterion
  AdoMet = S-adenosyl-L-methionine zwitterion
  SAM Synthase = any of GQ55_5G401900, Homologues of SAM Synthase, GQ55_5G385900
  Homologues of SAM Synthase = any of GQ55_9G068700, GQ55_3G103700
Next: step 2

2. Synthesis of nicotianamine
AdoMet -> 5'-methylthioadenosine + nicotianamine
Location: cytosol
Catalyst: NAS, nicotianamine synthase activity (EC 2.5.1.43)
Where:
  5'-methylthioadenosine = 5'-S-methyl-5'-thioadenosine
  nicotianamine = (S,S,S)-nicotianamine
  NAS = any of GQ55_2G397000, GQ55_9G501900, GQ55_2G482900

3. Synthesis of DMA
3''-deamino-3''-oxonicotianamine + NADPH -> 2'-deoxymugineic acid + NADP+
Location: cytosol
Catalyst: GQ55_9G548900, 3''-deamino-3''-oxonicotianamine reductase activity (EC 1.1.1.285)
Leads on, in another pathway, to: DMA efflux mediated by TOM2; DMA efflux mediated by TOM1

Participating genes (8): GQ55_2G397000, GQ55_2G482900, GQ55_3G103700, GQ55_5G385900, GQ55_5G401900, GQ55_9G068700, GQ55_9G501900, GQ55_9G548900

Pathway: Mugineic acid biosynthesis
Plant Reactome R-PHH-9025754

Parent pathway: Response to iron deficiency